L-alanine degradation via dehydrogenase pathway in Streptomyces coelicoflavus

Class: Amino-acid degradation. Proteins placed by automatic annotation (unreviewed entries).

Sub-pathway: NH(3) and pyruvate from L-alanine
Step 1 of 1: alanine dehydrogenase (EC 1.4.1.1). Genes: ald (G3I46_05770, A0A6N9UH67)
  L-alanine + NAD(+) + H2O = pyruvate + NH4(+) + NADH + H(+) [RHEA:18405]
